Aeromonas_bestiarum_S9_bc9_testmultiplegenomes (TheMEMOLab/SalmonMicrobialGenomeAtlas_SMGA): Nucleotide sugar metabolism
Organism: Aeromonas bestiarum
3 reactions and 4 genes.

1. Glucose-1-Phosphate Thymidylyltransferase, EC 2.7.7.24
   dTTP + D-Glucose 1-phosphate + H+ => dTDP-glucose(2-) + Diphosphate  (cytosol)
   Genes: Aeromonas_bestiarum_S9_bc9__testmultiplegenomes.RAST.CDS.602

2. DTDPglucose 4, 6-Dehydratase, EC 4.2.1.46
   dTDP-glucose(2-) => dTDP-4-dehydro-6-deoxy-alpha-D-glucose(2-) + H2O  (cytosol)
   Genes: Aeromonas_bestiarum_S9_bc9__testmultiplegenomes.RAST.CDS.575 or Aeromonas_bestiarum_S9_bc9__testmultiplegenomes.RAST.CDS.600

3. UDP-4-amino-4-deoxy-L-arabinose--oxoglutarate aminotransferase
   L-glutamate + UDP-4-ketopentose <=> 2-Oxoglutarate + UDP-4-amino-4-deoxy-L-arabinose  (cytosol)
   Genes: Aeromonas_bestiarum_S9_bc9__testmultiplegenomes.RAST.CDS.2674

Genes: Aeromonas_bestiarum_S9_bc9__testmultiplegenomes.RAST.CDS.602, Aeromonas_bestiarum_S9_bc9__testmultiplegenomes.RAST.CDS.2674, Aeromonas_bestiarum_S9_bc9__testmultiplegenomes.RAST.CDS.575, Aeromonas_bestiarum_S9_bc9__testmultiplegenomes.RAST.CDS.600